Tetrahydrofolate interconversion in Vagococcus fessus

Class: One-carbon metabolism. Proteins placed by automatic annotation (unreviewed entries).

Member: glycine hydroxymethyltransferase (EC 2.1.2.1). Genes: glyA (CBF31_09760, A0A430A5F3)
  (6R)-5,10-methylene-5,6,7,8-tetrahydrofolate + glycine + H2O = (6S)-5,6,7,8-tetrahydrofolate + L-serine [RHEA:15481]
Member: formate--tetrahydrofolate ligase (EC 6.3.4.3). Genes: fhs (CBF31_03250, A0A430ACU9)
  (6S)-5,6,7,8-tetrahydrofolate + formate + ATP = (6R)-10-formyltetrahydrofolate + ADP + phosphate [RHEA:20221]
Member: methenyltetrahydrofolate cyclohydrolase (EC 3.5.4.9); methylenetetrahydrofolate dehydrogenase (NADP(+)) (EC 1.5.1.5). Genes: folD (CBF31_05710, A0A430A7V9)
  (6R)-5,10-methenyltetrahydrofolate + H2O = (6R)-10-formyltetrahydrofolate + H(+) [RHEA:23700]
  (6R)-5,10-methylene-5,6,7,8-tetrahydrofolate + NADP(+) = (6R)-5,10-methenyltetrahydrofolate + NADPH [RHEA:22812]
